# Protein homeostasis > proteolysis > protease inhibitor activities

Organism: Cardamine hirsuta
Source: MapMan bin assignment (PLAZA 5.0)

Protein homeostasis > proteolysis > protease inhibitor activities > Serpin protease inhibitor (16):
- CARHR037320
- CARHR046920
- CARHR046930
- CARHR046940
- CARHR046950
- CARHR046970
- CARHR051070
- CARHR051080
- CARHR051260
- CARHR051500
- CARHR051510
- CARHR118420
- CARHR129740
- CARHR129750
- CARHR129760
- CARHR150380

Protein homeostasis > proteolysis > protease inhibitor activities > Kunitz protease inhibitor (9):
CARHR027960 CARHR018480 CARHR262740 CARHR065180 CARHR066380 CARHR066270 CARHR065160 CARHR066280 CARHR065170

Protein homeostasis > proteolysis > protease inhibitor activities > PR6 protease inhibitor (7):
CARHR133590, CARHR176870, CARHR181290, CARHR133600, CARHR155530, CARHR180000, CARHR155430

Protein homeostasis > proteolysis > protease inhibitor activities > Cystatin protease inhibitor (11):
CARHR222900, CARHR156790, CARHR216350, CARHR200980, CARHR208160, CARHR126700, CARHR135990, CARHR126710, CARHR125730, CARHR086990, CARHR173800

Identifier: 19.4.6
Parent bin: Protein homeostasis > proteolysis
Child terms with annotated genes: Protein homeostasis > proteolysis > protease inhibitor activities > Serpin protease inhibitor (16); Protein homeostasis > proteolysis > protease inhibitor activities > Kunitz protease inhibitor (9); Protein homeostasis > proteolysis > protease inhibitor activities > PR6 protease inhibitor (7); Protein homeostasis > proteolysis > protease inhibitor activities > Cystatin protease inhibitor (11)
